Taurine biosynthesis in Notothenia coriiceps

Class: Organosulfur biosynthesis. Proteins placed by automatic annotation (unreviewed entries).

Sub-pathway: hypotaurine from L-cysteine
Step 1 of 2: cysteine dioxygenase (EC 1.13.11.20). Genes: cdo1 (A0A6I9NNK9)
  L-cysteine + O2 = 3-sulfino-L-alanine + H(+) [RHEA:20441]
